Pathway: Hormone signaling - Molothrus aeneus (bronzed cowbird)
KEGG pathway maen04081
Organism: Molothrus aeneus (bronzed cowbird) (Eukaryotes > Animals > Birds > Passeriformes)
Genes are placed on KEGG's reference pathway by orthology. The organism may not use every step.
Only part of this genome's gene assignments is listed here.
Class: Environmental Information Processing > Signaling molecules and interaction

Interactions and regulation (reference wiring, genes placed by orthology)
TRHR/136563822 [TRHR] activates GNA11 group (GNA11, GNB1, GNB5, GNG3, GNG4, GNG5, GNG7, GNG10, GNG12, 136569309 [GNAQ], 136565314 [GNG11]).
GNA11 group activates PLCB4/PLCB1/PLCB2.
Urodilatin activates NPR1.
NPR1 activates 3',5'-Cyclic GMP.
3',5'-Cyclic GMP activates PRKG1/PRKG2.
SST activates SSTR2 group (SSTR2, SSTR3, SSTR4, SSTR5).
SSTR2 group activates GNAI1 group (GNAI1, GNAI2, GNAI3, GNB1, GNB5, GNG3, GNG4, GNG5, GNG7, GNG10, GNG12, 136565314 [GNG11]).
GNAI1 group inhibits ADCY1 group (ADCY1, ADCY2, ADCY3, ADCY5, ADCY6, ADCY7, ADCY8, ADCY9).
ADCY1 group activates 3',5'-Cyclic AMP.
3',5'-Cyclic AMP activates PRKACB.
CRH activates CRHR2.
CRHR2 activates GNA11 group, GNAI1 group and GNAS group (GNAS, GNB1, GNB5, GNG3, GNG4, GNG5, GNG7, GNG10, GNG12, 136565314 [GNG11]).
GNAS group activates ADCY1 group.
136562224 [GNRHR] activates GNA11 group and GNAS group.
GHRHR activates GNAS group.
L-Noradrenaline/L-Adrenaline activates ADRA1B/ADRA1D, ADRA2A/ADRA2C and ADRB1.
ADRB1 activates GNAS group and GNAI1 group.
ADRA2A/ADRA2C activates GNAI1 group.
ADRA1B/ADRA1D activates GNA11 group.
136571508 [PRH] activates PRLHR/136557707 [PRLHR].
PRLHR/136557707 [PRLHR] activates GNA11 group and GNAI1 group.
HCRTR2 activates GNA11 group and GNAS group.
Dopamine activates DRD1/DRD5/136559202 [DRD5], DRD2/DRD3/DRD4 and the complex of DRD1 + DRD2.
DRD2/DRD3/DRD4 activates GNAI1 group.
DRD1/DRD5/136559202 [DRD5] activates GNAS group.
DRD1 activates GNA11 group.
DRD1 binds DRD2.
AGTR1 activates GNA11 group.
AGTR2 activates GNAI1 group.
GNAI1 group activates NOS1.
136555783 [AVP] activates AVPR1A/AVPR1B.
AVPR1A/AVPR1B activates GNAS group.
136566484 [MCHR1] activates GNA11 group and GNAI1 group.
OXTR activates GNA11 group.
IGF1/IGF2 activates IGF1R.
IGF1R activates IRS1.
IRS1 activates PIK3CB group (PIK3CB, PIK3CA, PIK3CD, PIK3R3, PIK3R2, PIK3R1).
PDYN activates OPRD1/OPRM1.
OPRD1/OPRM1 activates GNA11 group and GNAI1 group.
beta-Endorphin activates OPRD1/OPRM1.
GHR activates JAK2.
JAK2 activates 136567256 [STAT5B].
RAMP3 activates GNAS group.
GHSR activates GNAS group and GNA11 group.
alpha-Melanotropin/beta-Melanotropin/gamma-Melanotropin activates MC2R/MC4R.
MC2R/MC4R activates GNAS group, GNAI1 group and GNA11 group.
Corticotropin activates MC2R/MC4R.
FSHR activates GNAS group.
3',5'-Cyclic AMP activates RAPGEF3/RAPGEF4.
LHCGR activates GNAS group and GNA11 group.
GUCY2C activates 3',5'-Cyclic GMP.
GNA13 group (GNA13, GNB1, GNB5, GNG3, GNG4, GNG5, GNG7, GNG10, GNG12, 136565314 [GNG11]) activates RHOA.
PRL/136556722 [PRL] activates PRLR.
PRLR activates JAK2.
JAK2 activates STAT3/136567256 [STAT5B].
Triiodothyronine activates THRB.
VIP activates VIPR1/136559821 [VIPR1].
VIPR1/136559821 [VIPR1] activates GNAS group, GNAI1 group and GNA11 group.
Triiodothyronine activates ITGAV/ITGB3.
ITGAV/ITGB3 activates PLCB4/PLCB1/PLCB2 and SRC.
Thyroxine activates ITGAV/ITGB3.
MLN activates MLNR.
AMH activates AMHR2.
AMHR2 activates SMAD1/SMAD5.
AMHR2 binds BMPR1A/BMPR1B.
Estradiol-17beta activates ESR1.
ESR1 activates SRC.
SRC activates PIK3CB group.
PTH1R/136567409 [PTH1R] activates GNA11 group and GNAS group.
136560763 [ADIPOQ] activates ADIPOR2/ADIPOR1.
ADIPOR2/ADIPOR1 activates APPL1.
APPL1 activates STK11.
LEP activates LEPR.
LEPR activates JAK2.
MPL activates JAK2.

Genes
PIK3CB (136560512): phosphatidylinositol-4,5-bisphosphate 3-kinase catalytic subunit alpha/beta/delta [K00922; EC 2.7.1.153]
PIK3CA (136560860): phosphatidylinositol-4,5-bisphosphate 3-kinase catalytic subunit alpha/beta/delta [K00922; EC 2.7.1.153]
PIK3CD (136565364): phosphatidylinositol-4,5-bisphosphate 3-kinase catalytic subunit alpha/beta/delta [K00922; EC 2.7.1.153]
DIO1 (136560301): type I thyroxine 5'-deiodinase [K01562; EC 1.21.99.4]
PIK3R3 (136559816): phosphoinositide-3-kinase regulatory subunit alpha/beta/delta [K02649]
PIK3R2 (136566850): phosphoinositide-3-kinase regulatory subunit alpha/beta/delta [K02649]
PIK3R1 (136568695): phosphoinositide-3-kinase regulatory subunit alpha/beta/delta [K02649]
ADRA1B (136562969): adrenergic receptor alpha-1B [K04136]
ADRA1D (136555774): adrenergic receptor alpha-1D [K04137]
ADRA2A (136559290): adrenergic receptor alpha-2A [K04138]
ADRA2C (136555728): adrenergic receptor alpha-2C [K04140]
ADRB1 (136559473): adrenergic receptor beta-1 [K04141]
DRD1 (136563080): dopamine receptor D1 [K04144]
DRD2 (136565706): dopamine receptor D2 [K04145]
DRD3 (136568961): dopamine receptor D3 [K04146]
DRD4 (136558050): dopamine receptor D4 [K04147]
AGTR1 (136560854): angiotensin II receptor type 1 [K04166]
AGTR2 (136562717): angiotensin II receptor type 2 [K04167]
MC2R (136554333): melanocortin 2 receptor [K04200]
MC4R (136553838): melanocortin 4 receptor [K04202]
OPRD1 (136565990): delta-type opioid receptor [K04213]
OPRM1 (136554730): mu-type opioid receptor [K04215]
SSTR2 (136566695): somatostatin receptor 2 [K04218]
SSTR3 (136557010): somatostatin receptor 3 [K04219]
SSTR4 (136554252): somatostatin receptor 4 [K04220]
SSTR5 (136563439): somatostatin receptor 5 [K04221]
AVPR1A (136556482): arginine vasopressin receptor 1A [K04226]
AVPR1B (136566348): arginine vasopressin receptor 1B [K04227]
OXTR (136561701): oxytocin receptor [K04229]
HCRTR2 (136554084): hypocretin (orexin) receptor 2 [K04239]
FSHR (136555197): follicle stimulating hormone receptor [K04247]
LHCGR (136555198): lutropin-choriogonadotropic hormone receptor [K04248]
136562224: gonadotropin-releasing hormone II receptor-like isoform X1 [K04280]
TRHR (136554987): thyrotropin-releasing hormone receptor [K04282]
136563822: thyrotropin-releasing hormone receptor [K04282]
GHSR (136560567): growth hormone secretagogue receptor [K04284]
136557707: prolactin releasing hormone receptor [K04314]
PRLHR (136559716): prolactin releasing hormone receptor [K04314]
136566484: melanin-concentrating hormone receptor 1 [K04320]
PRKACB (136560339): protein kinase A [K04345; EC 2.7.11.11]
GNG12 (136560033): guanine nucleotide-binding protein G(I)/G(S)/G(O) subunit gamma-12 [K04347]
RAPGEF4 (136558595): Rap guanine nucleotide exchange factor 4 [K04351]
JAK2 (136568749): Janus kinase 2 [K04447; EC 2.7.10.2]
RHOA (136561515): Ras homolog gene family, member A [K04513]
INS (136558430): insulin [K04526]
GNB1 (136565559): guanine nucleotide-binding protein G(I)/G(S)/G(T) subunit beta-1 [K04536]
GNB5 (136562027): guanine nucleotide-binding protein subunit beta-5 [K04539]
GNG3 (136570265): guanine nucleotide-binding protein G(I)/G(S)/G(O) subunit gamma-3 [K04540]
GNG4 (136553904): guanine nucleotide-binding protein G(I)/G(S)/G(O) subunit gamma-4 [K04541]
GNG5 (136560032): guanine nucleotide-binding protein G(I)/G(S)/G(O) subunit gamma-5 [K04542]
GNG7 (136567048): guanine nucleotide-binding protein G(I)/G(S)/G(O) subunit gamma-7 [K04543]
GNG10 (136569344): guanine nucleotide-binding protein G(I)/G(S)/G(O) subunit gamma-10 [K04545]
136565314: guanine nucleotide-binding protein G(I)/G(S)/G(O) subunit gamma-11 [K04546]
CRHR2 (136557073): corticotropin releasing hormone receptor 2 [K04579]
GHRHR (136559962): growth hormone releasing hormone receptor [K04584]
PTH1R (136558477): parathyroid hormone receptor 1 [K04585]
136567409: parathyroid hormone receptor 1 [K04585]
VIPR1 (136559744): vasoactive intestinal peptide receptor 1 [K04589]
136559821: vasoactive intestinal peptide receptor 1 [K04589]
GNAI1 (136557257): guanine nucleotide-binding protein G(i) subunit alpha [K04630]
GNAI2 (136561545): guanine nucleotide-binding protein G(i) subunit alpha [K04630]
GNAI3 (136566131): guanine nucleotide-binding protein G(i) subunit alpha [K04630]
GNAS (136564070): guanine nucleotide-binding protein G(s) subunit alpha [K04632]
136569309: guanine nucleotide-binding protein G(q) subunit alpha [K04634]
GNA11 (136567082): guanine nucleotide-binding protein subunit alpha-11 [K04635]
GNA13 (136566679): guanine nucleotide-binding protein subunit alpha-13 [K04639]
AMH (136566919): anti-mullerian hormone [K04665]
AMHR2 (136567931): anti-mullerian hormone receptor type-2 [K04672; EC 2.7.11.30]
BMPR1A (136559513): bone morphogenetic protein receptor type-1A [K04673; EC 2.7.11.30]
SMAD1 (136555379): mothers against decapentaplegic homolog 1 [K04676]
STAT3 (136567247): signal transducer and activator of transcription 3 [K04692]
LEPR (136560024): leptin receptor [K05062]
GHR (136568683): growth hormone receptor [K05080]
PRLR (136568914): prolactin receptor [K05081]
MPL (136560270): thrombopoietin receptor [K05082]
IGF1R (136562375): insulin-like growth factor 1 receptor [K05087; EC 2.7.10.1]
CCK (136571516): cholecystokinin [K05226]
SST (136560621): somatostatin [K05237]
136555783: arginine vasopressin [K05242]
CRH (136554766): corticotropin-releasing hormone [K05256]
GCG (136559005): glucagon [K05259]
VIP (136554734): vasoactive intestinal peptide [K05264]
MLN (136566088): motilin [K05265]
MLNR (136570818): motilin receptor [K05266]
136571508: prolactin-releasing peptide [K05269]
LEP (136556858): leptin [K05424]
PRL (136553486): prolactin [K05439]
136556722: prolactin [K05439]
IGF1 (136556755): insulin-like growth factor 1 [K05459]
SRC (136563775): tyrosine-protein kinase Src [K05704; EC 2.7.10.2]
DRD5 (136556147): dopamine receptor D5 [K05840]
136559202: dopamine receptor D5 [K05840]
PLCB4 (136554198): phosphatidylinositol phospholipase C, beta [K05858; EC 3.1.4.11]
PLCB1 (136554199): phosphatidylinositol phospholipase C, beta [K05858; EC 3.1.4.11]
PLCB2 (136557681): phosphatidylinositol phospholipase C, beta [K05858; EC 3.1.4.11]
ITGAV (136558917): integrin alpha V [K06487]
ITGB3 (136567451): integrin beta 3 [K06493]
136560763: adiponectin [K07296]
ADIPOR2 (136556699): adiponectin receptor [K07297]
ADIPOR1 (136566129): adiponectin receptor [K07297]
STK11 (136567016): serine/threonine-protein kinase 11 [K07298; EC 2.7.11.1]
PRKG1 (136559195): cGMP-dependent protein kinase 1 [K07376; EC 2.7.11.12]
RAPGEF3 (136567958): Rap guanine nucleotide exchange factor 3 [K08014]
ADCY1 (136553366): adenylate cyclase 1 [K08041; EC 4.6.1.1]
ADCY2 (136562889): adenylate cyclase 2 [K08042; EC 4.6.1.1]
ADCY3 (136555092): adenylate cyclase 3 [K08043; EC 4.6.1.1]
ADCY5 (136559049): adenylate cyclase 5 [K08045; EC 4.6.1.1]
ADCY6 (136567951): adenylate cyclase 6 [K08046; EC 4.6.1.1]
ADCY7 (136561173): adenylate cyclase 7 [K08047; EC 4.6.1.1]
ADCY8 (136567037): adenylate cyclase 8 [K08048; EC 4.6.1.1]
ADCY9 (136563264): adenylate cyclase 9 [K08049; EC 4.6.1.1]
SLC16A10 (136554018): MFS transporter, MCT family, solute carrier family 16 (monocarboxylic acid transporters), member 10 [K08187]
THRB (136570075): thyroid hormone receptor beta [K08362]
RAMP3 (136553372): receptor activity-modifying protein 3 [K08449]
ESR1 (136554737): estrogen receptor alpha [K08550]
APPL1 (136561875): DCC-interacting protein 13 alpha [K08733]
136567256: signal transducer and activator of transcription 5B [K11224]
GUCY2C (136556827): heat-stable enterotoxin receptor [K12320; EC 4.6.1.2]
NPR1 (136568212): atrial natriuretic peptide receptor 1 [K12323; EC 4.6.1.2]
NPPC (136560681): natriuretic peptide C [K12336]
NOS1 (136564500): nitric-oxide synthase, brain [K13240; EC 1.14.13.39]
BMPR1B (136555937): bone morphogenetic protein receptor type-1B [K13578; EC 2.7.11.30]
IGF2 (136558075): insulin-like growth factor 2 [K13769]
SLC40A1 (136558943): solute carrier family 40 (iron-regulated transporter), member 1 [K14685]
HEPH (136562414): hephaestin [K14735; EC 1.16.3.1]
HEPHL1 (136570123): hephaestin [K14735; EC 1.16.3.1]
PDYN (136563757): proenkephalin B (prodynorphin) [K15840]
IRS1 (136560695): insulin receptor substrate 1 [K16172]
SMAD5 (136562968): mothers against decapentaplegic homolog 5 [K16790]
PRKG2 (136555927): cGMP-dependent protein kinase 2 [K19477; EC 2.7.11.12]
